Mycolic acid biosynthesis in Mycobacterium florentinum

Class: Lipid metabolism. Proteins placed by automatic annotation (unreviewed entries).

Member: enoyl-[acyl-carrier-protein] reductase (NADH) (EC 1.3.1.9). Genes: AWC05_19305 (A0A1X1UB09)
  a 2,3-saturated acyl-CoA + NAD(+) = a (2E)-enoyl-CoA + NADH + H(+) [RHEA:18177]
  a 2,3-saturated acyl-[ACP] + NAD(+) = a (2E)-enoyl-[ACP] + NADH + H(+) [RHEA:10240]
Other members. Genes: AWC05_00700 (A0A1X1U0M4), AWC05_00705 (A0A1X1U0N3), AWC05_08510 (A0A1X1UL95)
